Tricarboxylic acid cycle in Mycolicibacterium aurum

Class: Carbohydrate metabolism. Proteins placed by automatic annotation (unreviewed entries).

Sub-pathway: succinyl-CoA from 2-oxoglutarate (dehydrogenase route)
Step 1 of 1: dihydrolipoyllysine-residue succinyltransferase (EC 2.3.1.61); oxoglutarate dehydrogenase (succinyl-transferring) (EC 1.2.4.2); 2-hydroxy-3-oxoadipate synthase (EC 2.2.1.5); 2-oxoglutarate decarboxylase (EC 4.1.1.71). Genes: kgd (NCTC10437_04206, A0A3S4VRM9)
  N(6)-[(R)-dihydrolipoyl]-L-lysyl-[protein] + succinyl-CoA = N(6)-[(R)-S(8)-succinyldihydrolipoyl]-L-lysyl-[protein] + CoA [RHEA:15213]
  N(6)-[(R)-lipoyl]-L-lysyl-[protein] + 2-oxoglutarate + H(+) = N(6)-[(R)-S(8)-succinyldihydrolipoyl]-L-lysyl-[protein] + CO2 [RHEA:12188]
  glyoxylate + 2-oxoglutarate + H(+) = 2-hydroxy-3-oxoadipate + CO2 [RHEA:14341]
  2-oxoglutarate + H(+) = succinate semialdehyde + CO2 [RHEA:10524]

Sub-pathway: succinate from succinyl-CoA (ligase route)
Step 1 of 1: succinate--CoA ligase (ADP-forming) (EC 6.2.1.5); succinate--CoA ligase (GDP-forming) (EC 6.2.1.4). Genes: sucD_1 (NCTC10437_04586, A0A448IYJ9), sucC (NCTC10437_04587, A0A448IYR4)
  succinate + ATP + CoA = succinyl-CoA + ADP + phosphate [RHEA:17661]
  GTP + succinate + CoA = succinyl-CoA + GDP + phosphate [RHEA:22120]

Sub-pathway: fumarate from succinate (eukaryal route)
Step 1 of 1: succinate dehydrogenase (EC 1.3.5.1). Genes: sdhA_2 (NCTC10437_01298, A0A3S4RNL3)
  a quinone + succinate = fumarate + a quinol [RHEA:40523]

Sub-pathway: (S)-malate from fumarate
Step 1 of 1: fumarate hydratase (EC 4.2.1.2). Genes: fumC (NCTC10437_04376, A0A448IY43)
  (S)-malate = fumarate + H2O [RHEA:12460]

Sub-pathway: oxaloacetate from (S)-malate (quinone route)
Step 1 of 1: malate dehydrogenase (quinone) (EC 1.1.5.4). Genes: mqo (NCTC10437_02162, A0A3S4RLY2)
  (S)-malate + a quinone = a quinol + oxaloacetate [RHEA:46012]

Sub-pathway: isocitrate from oxaloacetate
Step 1 of 2: citrate synthase (unknown stereospecificity) (EC 2.3.3.16); citrate (Si)-synthase (EC 2.3.3.1). Genes: gltA2 (NCTC10437_04751, A0A3S4RXP9)
  oxaloacetate + acetyl-CoA + H2O = citrate + CoA + H(+) [RHEA:16845]
Step 2 of 2: aconitate hydratase (EC 4.2.1.3); 2-methylisocitrate dehydratase (EC 4.2.1.99). Genes: acnA (NCTC10437_02597, A0A448IQG2)
  citrate = D-threo-isocitrate [RHEA:10336]
  (2S,3R)-3-hydroxybutane-1,2,3-tricarboxylate = 2-methyl-cis-aconitate + H2O [RHEA:17941]

Not placed at a step:
Other members. Genes: mmgD (NCTC10437_01563, A0A3S4RPE3), citA (NCTC10437_04754, A0A448IZ99)
